Staphyloxanthin biosynthesis in Micromonospora citrea

Class: Carotenoid biosynthesis. Proteins placed by automatic annotation (unreviewed entries).

Other members. Genes: GA0070606_5518 (A0A1C6VWV9)
